Autophagy - other - Gossypium arboreum (tree cotton)
KEGG pathway gab04136
Organism: Gossypium arboreum (tree cotton) (Eukaryotes > Plants > Eudicots > Mallow family)
Derived from the reference map by orthology, which does not show that the pathway is active here.
Class: Cellular Processes > Transport and catabolism

Interactions and regulation (reference wiring, genes placed by orthology):
* Key: -> activation, -| inhibition, => induced expression, =| repressed expression, --- binding, -+- dissociation, ..> indirect effect, -/- lost interaction, ... state change.
* 108476207 [RAPTOR] --- 108479367 [MTOR]/108483008 [MTOR]
* 108479367 [MTOR]/108483008 [MTOR] --- 108461927 [MLST8]
* the complex of 108476207 [RAPTOR] + 108479367 [MTOR]/108483008 [MTOR] + 108461927 [MLST8] -| the complex of 108457928 [ULK2]/108460919 [ULK2]/108473418 [ULK2] + 108477002 [ATG101] (phosphorylation)
* 108451238 [PPP2C] group (108451238 [PPP2C], 108458472 [PPP2C], 108460688 [PPP2C], 108460796 [PPP2C], 108464331 [PPP2C], 108466976 [PPP2C], 108467200 [PPP2C], 108469780 [PPP2C], 108476636 [PPP2C], 108489960 [PPP2C]) -| the complex of 108457928 [ULK2]/108460919 [ULK2]/108473418 [ULK2] + 108477002 [ATG101] (dephosphorylation)
* 108467210 [PIK3C3] -> 1-Phosphatidyl-D-myo-inositol (phosphorylation)
* 108475097 [ATG10L] -> 108458377 [ATG12]
* 108466016 [ATG5] --- 108458377 [ATG12]
* 108457348 [ATG16L1] --- the complex of 108458377 [ATG12] + 108466016 [ATG5]
* the complex of 108457348 [ATG16L1] + 108458377 [ATG12] + 108466016 [ATG5] -> 108450250 [GABARAP] group (108450250 [GABARAP], 108454490 [GABARAP], 108457993 [GABARAP], 108461794 [GABARAP], 108462868 [GABARAP], 108465510 [GABARAP], 108467820 [GABARAP], 108472438 [GABARAP], 108475650 [GABARAP], 108477190 [GABARAP], 108487375 [GABARAP]) (indirect effect)
* the complex of 108457348 [ATG16L1] + 108458377 [ATG12] + 108466016 [ATG5] -> 108454393 [ATG3]/108469342 [ATG3]
* 108454393 [ATG3]/108469342 [ATG3] -> 108450250 [GABARAP] group
* 108479516 [ATG4] -> 108450250 [GABARAP] group
* 108479516 [ATG4] -| the complex of 108450250 [GABARAP] group + Phosphatidylethanolamine
* 108450304 [ATG7] -> 108458377 [ATG12]; 108450250 [GABARAP] group

Genes:
* 108467210: phosphatidylinositol 3-kinase, root isoform [K00914; EC 2.7.1.137]
* 108451238: serine/threonine-protein phosphatase PP2A-2 catalytic subunit-like [K04382; EC 3.1.3.16]
* 108458472: serine/threonine-protein phosphatase PP2A-3 catalytic subunit [K04382; EC 3.1.3.16]
* 108460688: serine/threonine-protein phosphatase PP2A-2 catalytic subunit-like [K04382; EC 3.1.3.16]
* 108460796: serine/threonine-protein phosphatase PP2A catalytic subunit [K04382; EC 3.1.3.16]
* 108464331: serine/threonine-protein phosphatase PP2A catalytic subunit-like [K04382; EC 3.1.3.16]
* 108466976: serine/threonine-protein phosphatase PP2A-2 catalytic subunit isoform X1 [K04382; EC 3.1.3.16]
* 108467200: serine/threonine-protein phosphatase PP2A-3 catalytic subunit-like [K04382; EC 3.1.3.16]
* 108469780: serine/threonine-protein phosphatase PP2A-2 catalytic subunit-like [K04382; EC 3.1.3.16]
* 108476636: serine/threonine-protein phosphatase PP2A catalytic subunit-like [K04382; EC 3.1.3.16]
* 108489960: serine/threonine-protein phosphatase PP2A-2 catalytic subunit-like [K04382; EC 3.1.3.16]
* 108479367: serine/threonine-protein kinase TOR isoform X1 [K07203; EC 2.7.11.1]
* 108483008: LOW QUALITY PROTEIN: serine/threonine-protein kinase TOR-like [K07203; EC 2.7.11.1]
* 108476207: LOW QUALITY PROTEIN: regulatory-associated protein of TOR 1-like [K07204]
* 108461927: target of rapamycin complex subunit LST8 [K08266]
* 108457928: LOW QUALITY PROTEIN: serine\/threonine-protein kinase ATG1c-like [K08269; EC 2.7.11.1]
* 108460919: serine/threonine-protein kinase ATG1c-like [K08269; EC 2.7.11.1]
* 108473418: serine/threonine-protein kinase ATG1a isoform X1 [K08269; EC 2.7.11.1]
* 108486275: phosphoinositide 3-kinase regulatory subunit 4 [K08333; EC 2.7.11.1]
* 108469774: beclin [K08334]
* 108458377: ubiquitin-like protein ATG12 isoform X1 [K08336]
* 108450304: ubiquitin-like modifier-activating enzyme atg7 isoform X1 [K08337]
* 108466016: autophagy-related protein 5 [K08339]
* 108450250: autophagy-related protein 8C [K08341]
* 108454490: autophagy-related protein 8f isoform X1 [K08341]
* 108457993: autophagy-related protein 8f-like [K08341]
* 108461794: autophagy-related protein 8C-like isoform X1 [K08341]
* 108462868: autophagy-related protein 8A-like [K08341]
* 108465510: autophagy-related protein 8f-like [K08341]
* 108467820: autophagy-related protein 8f [K08341]
* 108472438: autophagy-related protein 8i-like [K08341]
* 108475650: autophagy-related protein 8i-like isoform X1 [K08341]
* 108477190: autophagy-related protein 8c-like [K08341]
* 108487375: autophagy-related protein 8C [K08341]
* 108479516: cysteine protease ATG4 [K08342; EC 3.4.22.-]
* 108454393: autophagy-related protein 3 [K08343]
* 108469342: autophagy-related protein 3-like [K08343]
* 108475097: ubiquitin-like-conjugating enzyme ATG10 [K17888]
* 108457348: autophagy-related protein 16-like [K17890]
* 108476100: autophagy-related protein 2 [K17906]
* 108461014: autophagy-related protein 18 [K17908]
* 108477002: autophagy-related protein 101 [K19730]
